# Protein modification > phosphorylation > AGC protein kinase superfamily > protein kinase (AGC-VII/NDR)

Organism: Selaginella moellendorffii
Source: MapMan bin assignment (PLAZA 5.0)

Genes assigned to this bin (3):
- SMO232G0019
- SMO232G0124
- SMO117G0196

Identifier: 18.4.6.4
Parent bin: Protein modification > phosphorylation > AGC protein kinase superfamily
